Vitamin B6 metabolism in Psychrobacter glaciei
Subsystem of Psychrobacter_glaciei_S31_bc26__testmultiplegenomes_RAST_fbamodel_SEED_model (TheMEMOLab/SalmonMicrobialGenomeAtlas_SMGA), a genome-scale metabolic model of Psychrobacter glaciei. It holds 8 reactions and 6 genes.
The model file names no subsystems; reactions are grouped by the subsystem or pathway that their identifiers have in BiGG, VMH, KEGG or MetaCyc, so a group may be only a fragment of its pathway.

1. pyridoxine 5'-phosphate synthase (rxn04070_c0), EC 2.6.99.2
   1-deoxy-D-xylulose5-phosphate + 3-Amino-2-oxopropyl phosphate → 2 H2O + Phosphate + H+ + Pyridoxine phosphate  (cytosol_0)
   Genes: Psychrobacter_glaciei_S31_bc26__testmultiplegenomes.RAST.CDS.2448

2. Pyridoxine 5-phosphate:oxygen oxidoreductase (deaminating) (rxn00209_c0), EC 1.4.3.5
   O2 + Pyridoxine phosphate → Pyridoxal phosphate + H2O2  (cytosol_0)
   Genes: Psychrobacter_glaciei_S31_bc26__testmultiplegenomes.RAST.CDS.1604

3. Pyridoxamine-5'-phosphate:oxygen oxidoreductase (deaminating) (rxn00208_c0), EC 1.4.3.5
   H2O + O2 + Pyridoxamine phosphate → NH3 + Pyridoxal phosphate + H2O2  (cytosol_0)
   Genes: Psychrobacter_glaciei_S31_bc26__testmultiplegenomes.RAST.CDS.1604

4. NAD-dependent threonine 4-phosphate dehydrogenase (rxn03951_c0), EC 1.1.1.262
   NAD + 4-(Phosphonooxy)-threonine ⇌ NADH + H+ + 2-Amino-3-oxo-4-phosphonooxybutyrate  (cytosol_0)
   Genes: Psychrobacter_glaciei_S31_bc26__testmultiplegenomes.RAST.CDS.1144

5. 4-phospho-D-erythronate:NAD+ 2-oxidoreductase (rxn02939_c0), EC 1.1.1.290
   NAD + 4-Phosphoerythronate ⇌ NADH + H+ + 2-Oxo-3-hydroxy-4-phosphobutanoate  (cytosol_0)
   Genes: Psychrobacter_glaciei_S31_bc26__testmultiplegenomes.RAST.CDS.2348

6. O-Phospho-4-hydroxy-L-threonine:2-oxoglutarate aminotransferase (rxn03445_c0), EC 2.6.1.52
   2-Oxoglutarate + 4-(Phosphonooxy)-threonine ⇌ L-Glutamate + 2-Oxo-3-hydroxy-4-phosphobutanoate  (cytosol_0)
   Genes: Psychrobacter_glaciei_S31_bc26__testmultiplegenomes.RAST.CDS.1169

7. O-Phospho-4-hydroxy-L-threonine phospho-lyase (adding water) (rxn03446_c0), EC 4.2.3.1
   H2O + 4-(Phosphonooxy)-threonine → Phosphate + 4-Hydroxy-L-threonine  (cytosol_0)
   Genes: Psychrobacter_glaciei_S31_bc26__testmultiplegenomes.RAST.CDS.2750

8. ATP:pyridoxal 5'-phosphotransferase (rxn00124_c0), EC 2.7.1.35
   ATP + Pyridoxal → Pyridoxal phosphate + H+ + ADP  (cytosol_0)
   Genes: unknown gene